EMBL GEMs Kaistia adipata DSM 17808: Alanine and Aspartate Metabolism
Organism: Kaistia adipata DSM 17808
6 reactions and 12 genes.
The model file names no subsystems; reactions are grouped by the subsystem or pathway that their identifiers have in BiGG, VMH, KEGG or MetaCyc, so a group may be only a fragment of its pathway.

reaction | equation | compartment | EC | gene rule | PMID
ALAR: Alanine racemase | L-Alanine <=> D-Alanine | cytosol | 5.1.1.1 | WP_029074176.1 | -
DAAD: D-Amino acid dehydrogenase | D-Alanine + Flavin adenine dinucleotide oxidized + H2O => Flavin adenine dinucleotide reduced + Ammonium + Pyruvate | cytosol | 1.4.99.1 | WP_029076699.1 | -
ALATA_L: L-alanine transaminase | 2-Oxoglutarate + L-Alanine <=> L-Glutamate + Pyruvate | cytosol | 2.6.1.2 | WP_029073631.1 or WP_029076808.1 | -
ASPTA: Aspartate transaminase | 2-Oxoglutarate + L-Aspartate <=> L-Glutamate + Oxaloacetate | cytosol | 2.6.1.1 | WP_029074359.1 or WP_029075623.1 or WP_029076305.1 or WP_029076717.1 or WP_051231898.1 or WP_084639780.1 | -
ASPTA6: E L-alanine-alpha-keto acid aminotransferase | L-Alanine + Oxaloacetate <=> L-Aspartate + Pyruvate | cytosol | 2.6.1.12 | WP_029076481.1 | -
ASNS1: Asparagine synthase (glutamine-hydrolysing) | L-Aspartate + ATP + L-Glutamine + H2O => AMP + L-Asparagine + L-Glutamate + H+ + Diphosphate | cytosol | 6.3.5.4 | WP_029076582.1 | -